S-adenosylmethioninamine biosynthesis in Mixta theicola

Class: Amine and polyamine biosynthesis. Proteins placed by automatic annotation (unreviewed entries).

Sub-pathway: S-adenosylmethioninamine from S-adenosyl-L-methionine
Step 1 of 1: adenosylmethionine decarboxylase (EC 4.1.1.50). Genes: speD (COO59_11385, A0A2K1Q9B0)
  S-adenosyl-L-methionine + H(+) = S-adenosyl 3-(methylsulfanyl)propylamine + CO2 [RHEA:15981]
